EMBL GEMs Borrelia duttonii Ly: Central Metabolism
Organism: Borrelia duttonii Ly
3 reactions and 1 gene.
The model file names no subsystems; reactions are grouped by the subsystem or pathway that their identifiers have in BiGG, VMH, KEGG or MetaCyc, so a group may be only a fragment of its pathway.

1. Glycerol-3-phosphate dehydrogenase (FAD), EC 1.1.99.5
   FAD + Glycerol 3-phosphate -> Dihydroxyacetone phosphate + FADH2  (cytosol)
   Genes: WP_012538009.1

2. Pyruvate synthase
   CoA + Pyruvate + Ferredoxin (oxidized form 4:2) -> Acetyl-CoA + CO2 + H+ + Ferredoxin (reduced form 4:2)  (cytosol)

3. Ribulose-bisphosphate carboxylase, EC 4.1.1.39
   CO2 + H2O + D-Ribulose 1,5-bisphosphate -> 2 3-Phospho-D-glycerate + 2 H+  (cytosol)